AGORA2 Escherichia coli ERR2221398: Alanine and aspartate metabolism
Organism: Escherichia coli ERR2221398
10 reactions and 10 genes.

- L-alanine ⇌ D-alanine in the cytosol. Alanine Racemase (EC 5.1.1.1), encoded by ERR2221398.contigs.RAST.CDS.306 or ERR2221398.contigs.RAST.CDS.2089.
- 2 D-alanine + ATP → ADP + D-Alanyl-D-alanine + H+ + phosphate in the cytosol. D-alanine--D-alanine ligase (EC 6.3.2.4), no gene assigned.
- D-alanine + FAD + H2O → FADH2 + Ammonium + Pyruvate in the cytosol. D-Amino acid dehydrogenase (EC 1.4.99.1), encoded by ERR2221398.contigs.RAST.CDS.307.
- N(omega)-(L-Arginino)succinate ⇌ L-arginine + Fumarate in the cytosol. Argininosuccinate Lyase (EC 4.3.2.1), encoded by ERR2221398.contigs.RAST.CDS.3262.
- L-aspartate + ATP + L-citrulline → AMP + N(omega)-(L-Arginino)succinate + H+ + Diphosphate in the cytosol. Argininosuccinate Synthase (EC 6.3.4.5), encoded by ERR2221398.contigs.RAST.CDS.3876.
- L-aspartate + ATP + L-glutamine + H2O → AMP + L-asparagine + L-glutamate + H+ + Diphosphate in the cytosol. Asparagine Synthase (Glutamine-Hydrolysing) (EC 6.3.5.4), encoded by ERR2221398.contigs.RAST.CDS.1015.
- L-asparagine + H2O → L-aspartate + Ammonium in the cytosol. L-Asparagine Amidohydrolase / Cyanoamino Acid Metabolism / Nitrogen Metabolism Ec:3.5.1.1 Ec:3.5.1.38, encoded by ERR2221398.contigs.RAST.CDS.3104.
- L-aspartate + ATP + Ammonium → AMP + L-asparagine + H+ + Diphosphate in the cytosol. asparagine synthetase (EC 6.3.1.1), encoded by ERR2221398.contigs.RAST.CDS.977.
- L-aspartate → Fumarate + Ammonium in the cytosol. L-aspartase (EC 4.3.1.1), encoded by ERR2221398.contigs.RAST.CDS.2003.
- 2-Oxoglutarate + L-aspartate ⇌ L-glutamate + Oxaloacetate in the cytosol. Aspartate Transaminase (EC 2.6.1.1), encoded by ERR2221398.contigs.RAST.CDS.2550.

Genes: ERR2221398.contigs.RAST.CDS.306, ERR2221398.contigs.RAST.CDS.2089, ERR2221398.contigs.RAST.CDS.3262, ERR2221398.contigs.RAST.CDS.3876, ERR2221398.contigs.RAST.CDS.1015, ERR2221398.contigs.RAST.CDS.977, ERR2221398.contigs.RAST.CDS.2003, ERR2221398.contigs.RAST.CDS.2550, ERR2221398.contigs.RAST.CDS.307, ERR2221398.contigs.RAST.CDS.3104